External stimuli response > pathogen > pattern-triggered immunity (PTI) network > bacterial elicitor response > FLS2-BAK1 flagellin receptor complex > co-receptor kinase component (BAK1)
Setaria viridis, MapMan bin assignment (PLAZA 5.0)

Identifier: 26.9.1.1.1.2
Parent bin: External stimuli response > pathogen > pattern-triggered immunity (PTI) network > bacterial elicitor response > FLS2-BAK1 flagellin receptor complex

Genes assigned to this bin (4):
LOC117858673, LOC117860829, LOC117864462, Sevir.3G281900
